Lipoprotein biosynthesis (diacylglyceryl transfer) in Acidithiobacillus ferrooxidans ATCC 23270

Class: Protein modification. Proteins placed by automatic annotation (unreviewed entries).

Member: phosphatidylglycerol--prolipoprotein diacylglyceryl transferase (EC 2.5.1.145). Genes: lgt (AFE_2186, B7J5H4)
  L-cysteinyl-[prolipoprotein] + a 1,2-diacyl-sn-glycero-3-phospho-(1'-sn-glycerol) = an S-1,2-diacyl-sn-glyceryl-L-cysteinyl-[prolipoprotein] + sn-glycerol 1-phosphate + H(+) [RHEA:56712]
